tRNA modification in Chthonomonas calidirosea T49

Genome GCF_000427095.1 (Other_Bacteria); 29 of 67 orthologous groups present.

- DusA, tRNA-dihydrouridine synthase (COG0042; EC 1.3.1.91): CCALI_RS05690 (WP_016482518.1, 336 aa)
  (1) 5,6-dihydrouridine(20) in tRNA + NADP(+) = uridine(20) in tRNA + NADPH + H(+). (2) 5,6-dihydrouridine(20) in tRNA + NAD(+) = uridine(20) in tRNA + NADH + H(+)
- MiaA, tRNA A37 N6-isopentenylltransferase MiaA (COG0324; EC 2.5.1.75): CCALI_RS02285 (WP_016481854.1, 316 aa)
  adenosine(37) in tRNA + dimethylallyl diphosphate = N(6)-dimethylallyladenosine(37) in tRNA + diphosphate
- MiaB, tRNA A37 methylthiotransferase MiaB (COG0621; EC 2.8.4.3): CCALI_RS01410 (WP_016481684.1, 481 aa), CCALI_RS02335 (WP_016481864.1, 492 aa), CCALI_RS14405 (WP_016484200.1, 490 aa)
  N(6)-dimethylallyladenosine(37) in tRNA + (sulfur carrier)-SH + AH2 + 2 S-adenosyl-L-methionine = 2-methylsulfanyl-N(6)-dimethylallyladenosine(37) in tRNA + (sulfur carrier)-H + 5'-deoxyadenosine + L-methionine + A + S-adenosyl-L-homocysteine + 2 H(+)
- TsaB, tRNA A37 threonylcarbamoyladenosine modification protein TsaB (COG1214): CCALI_RS14940 (WP_016482488.1, 246 aa)
- TsaC, tRNA A37 threonylcarbamoyladenosine synthetase subunit TsaC/SUA5/YrdC (COG0009; EC 2.7.7.87): CCALI_RS11655 (WP_016483685.1, 331 aa)
  L-threonine + hydrogencarbonate + ATP = L-threonylcarbamoyladenylate + diphosphate + H2O
- TsaD, tRNA A37 threonylcarbamoyltransferase TsaD (COG0533; EC 2.3.1.234): CCALI_RS01465 (WP_016481695.1, 362 aa)
  L-threonylcarbamoyladenylate + adenosine(37) in tRNA = N(6)-L-threonylcarbamoyladenosine(37) in tRNA + AMP + H(+)
- TsaE, tRNA A37 threonylcarbamoyladenosine biosynthesis protein TsaE (COG0802): CCALI_RS05545 (WP_016482489.1, 160 aa)
- TrmD, tRNA G37 N-methylase TrmD (COG0336; EC 2.1.1.228): CCALI_RS13220 (WP_016483975.1, 284 aa)
  guanosine(37) in tRNA + S-adenosyl-L-methionine = N(1)-methylguanosine(37) in tRNA + S-adenosyl-L-homocysteine + H(+)
- MnmA, tRNA U34 2-thiouridine synthase MnmA/TrmU, contains the PP-loop ATPase domain (COG0482; EC 2.8.1.13): CCALI_RS09410 (WP_016483251.1, 373 aa)
  S-sulfanyl-L-cysteinyl-[protein] + uridine(34) in tRNA + AH2 + ATP = 2-thiouridine(34) in tRNA + L-cysteinyl-[protein] + A + AMP + diphosphate + H(+)
- MnmE, tRNA U34 5-carboxymethylaminomethyl modifying GTPase MnmE/TrmE (COG0486): CCALI_RS01780 (WP_016481757.1, 464 aa)
- MnmG, tRNA U34 5-carboxymethylaminomethyl modifying enzyme MnmG/GidA (COG0445): CCALI_RS03290 (WP_016482052.1, 643 aa)
- PcnB, tRNA nucleotidyltransferase/poly(A) polymerase (COG0617; EC 2.7.7.72): CCALI_RS12545 (WP_016483846.1, 480 aa)
  a tRNA precursor + 2 CTP + ATP = a tRNA with a 3' CCA end + 3 diphosphate
- QueA, S-adenosylmethionine:tRNA-ribosyltransferase-isomerase (queuine synthetase) (COG0809; EC 2.4.99.17): CCALI_RS10755 (WP_016483511.1, 342 aa)
  7-aminomethyl-7-carbaguanosine(34) in tRNA + S-adenosyl-L-methionine = epoxyqueuosine(34) in tRNA + adenine + L-methionine + 2 H(+)
- QueC, 7-cyano-7-deazaguanine synthase (queuosine biosynthesis) (COG0603; EC 6.3.4.20): CCALI_RS05035 (WP_016482395.1, 229 aa)
  7-carboxy-7-carbaguanine + NH4(+) + 2 ATP = 7-cyano-7-carbaguanine + 2 AMP + 2 diphosphate + 2 H(+)
- QueD, 6-pyruvoyl-tetrahydropterin synthase (COG0720; EC 4.1.2.50): CCALI_RS00440 (WP_016481494.1, 267 aa), CCALI_RS04975 (WP_016482384.1, 126 aa)
  7,8-dihydroneopterin 3'-triphosphate + H2O = 6-carboxy-5,6,7,8-tetrahydropterin + triphosphate + acetaldehyde + 2 H(+)
- QueE, 7-carboxy-7-deazaguanine synthase NrdG/QueE (COG0602; EC:4.3.99.3): CCALI_RS10150 (WP_016483395.1, 271 aa)
  6-carboxy-5,6,7,8-tetrahydropterin + H(+) = 7-carboxy-7-carbaguanine + NH4(+)
- QueFC, NADPH-dependent 7-cyano-7-deazaguanine reductase QueF, C-terminal domain (COG0780; EC 1.7.1.13): CCALI_RS08540 (WP_016483076.1, 134 aa)
  7-aminomethyl-7-carbaguanine + 2 NADP(+) = 7-cyano-7-carbaguanine + 2 NADPH + 3 H(+)
- QueG, Epoxyqueuosine reductase QueG (queuosine biosynthesis) (COG1600; EC 1.17.99.6): CCALI_RS04300 (WP_016482249.1, 363 aa)
  epoxyqueuosine(34) in tRNA + AH2 = queuosine(34) in tRNA + A + H2O
- SpoU, tRNA G18 (ribose-2'-O)-methylase SpoU (COG0566; EC 2.1.1.34): CCALI_RS14610 (WP_016481696.1, 422 aa)
  guanosine(18) in tRNA + S-adenosyl-L-methionine = 2'-O-methylguanosine(18) in tRNA + S-adenosyl-L-homocysteine + H(+)
- RluF, tRNA(Tyr)-35 pseudouridylate synthase RluF (COG1187): CCALI_RS09690 (WP_016483305.1, 253 aa)
- Tgt, Queuine/archaeosine tRNA-ribosyltransferase (COG0343; EC 2.4.2.29): CCALI_RS01950 (WP_197409306.1, 391 aa)
  7-aminomethyl-7-carbaguanine + guanosine(34) in tRNA = 7-aminomethyl-7-carbaguanosine(34) in tRNA + guanine
- TilS, tRNA(Ile)-lysidine synthase TilS/MesJ or tRNA-C32 2-thiocytidine synthase TtcA (COG0037; EC 6.3.4.19;EC 2.8.1.-): CCALI_RS05115 (WP_016482411.1, 495 aa)
  cytidine(34) in tRNA(Ile2) + L-lysine + ATP = lysidine(34) in tRNA(Ile2) + AMP + diphosphate + H(+)
- Trm4, tRNA-C34 or C48 C5-methylase Trm4/Trm9 (COG0144; EC:2.1.1.229;EC 2.1.1.-): CCALI_RS14780 (WP_016482038.1, 467 aa)
  5-(carboxymethyl)uridine(34) in tRNA + S-adenosyl-L-methionine = 5-(2-methoxy-2-oxoethyl)uridine(34) in tRNA + S-adenosyl-L-homocysteine
- TrmFO, Folate-dependent tRNA-U54 methylase TrmFO/GidA (COG1206; EC 2.1.1.74): CCALI_RS06890 (WP_016482753.1, 466 aa)
  (1) uridine(54) in tRNA + (6R)-5,10-methylene-5,6,7,8-tetrahydrofolate + NADH + H(+) = 5-methyluridine(54) in tRNA + (6S)-5,6,7,8-tetrahydrofolate + NAD(+). (2) uridine(54) in tRNA + (6R)-5,10-methylene-5,6,7,8-tetrahydrofolate + NADPH + H(+) = 5-methyluridine(54) in tRNA + (6S)-5,6,7,8-tetrahydrofolate + NADP(+)
- CmoB, tRNA-U34 carboxymethyltransferase CmoB (COG0500; EC 2.5.1.-): CCALI_RS01760 (WP_016481753.1, 396 aa)
- TapT, tRNA-U47 aminocarboxypropyltransferase TapT (COG1187; EC:2.5.1.25): CCALI_RS09690 (WP_016483305.1, 253 aa)
  a uridine in tRNA + S-adenosyl-L-methionine = a 3-[(3S)-3-amino-3-carboxypropyl]uridine in tRNA + S-methyl-5'-thioadenosine + H(+)
- TrmR, tRNA 5-hydroxyU34 O-methylase TrmR/YrrM (COG4122; EC 2.1.1.-): CCALI_RS11030 (WP_016483565.1, 213 aa)
- TruA, tRNA-U38,U39,U40 pseudouridine synthase TruA (COG0101; EC 5.4.99.12): CCALI_RS14315 (WP_016484182.1, 267 aa)
  uridine(38/39/40) in tRNA = pseudouridine(38/39/40) in tRNA
- TruB, tRNA-U55 pseudouridine synthase TruB (COG0130; EC 5.4.99.25): CCALI_RS10680 (WP_016483497.1, 334 aa)
  uridine(55) in tRNA = pseudouridine(55) in tRNA
Not found in this genome: MiaE (COG4445), TcdA (COG1179), Bud32 (COG3642), Pcc1 (COG2892), Trm11 (COG1041), TrmB (COG0220), MnmC (COG4121), CCA1 (COG1746), Cgi121 (COG1617), Gcd14 (COG2519), Pus10 (COG1258), SEN2 (COG1676), SelU (COG2603), TadA (COG0590), Tan1 (COG1818), Thg1 (COG4021), TiaS (COG1571), TmcA (COG1444), TmcAL (COG1323), Trl1 (COG5324), Trm5 (COG2520), Trm7 (COG0293), TrmA (COG2265), TrmJ (COG0565), Dcm (COG0270), CmoM (COG2227), TrmK (COG2384), TrmL (COG0219), TrmN6 (COG4123), TrmO (COG1720), TrmY (COG1901), Trm1 (COG1867), Trm10 (COG2419), Trm14 (COG0116), TruD (COG0585), Tyw1 (COG0731), Tyw3 (COG1590),  (COG2117)
